A KEGG organism pathway
Organism: Mustela lutreola (European mink) (Eukaryotes > Animals > Mammals > Carnivora)
Derived from the reference map by orthology, which does not show that the pathway is active here.

[Interactions and regulation (reference wiring, genes placed by orthology)]
C2 activates C3.
C3 activates C3AR1.
C3AR1 indirectly activates NFKB1/RELA.
NFKB1/RELA has lost its interaction with NFKBIA.
NFKB1/RELA induces expression of TNF, IL1B, IL6, IL12A/IL12B and CXCL8.
C4A activates C3.
C5 activates C5AR1.
C5AR1 indirectly activates NFKB1/RELA.
CD14 activates TLR4.
TLR4 activates the complex of MYD88 + TIRAP.
Ethanol activates C1QA/C1QB/C1QC.
Ethanol indirectly activates IL17A.
IL17A activates the complex of IL17RA + IL17RC.
The complex of IL17RA + IL17RC indirectly activates NFKBIA.
The complex of LY96 + TLR4 activates TICAM1.
TICAM1 activates the complex of TRAF3 + TRAF6.
MYD88 activates the complex of IRAK1 + IRAK4.
The complex of IRAK1 + IRAK4 activates TRAF6.
TRAF6 activates the complex of MAP3K7 + TAB1 + TAB2.
The complex of MAP3K7 + TAB1 + TAB2 activates CHUK/IKBKB/IKBKG by phosphorylation.
CHUK/IKBKB/IKBKG phosphorylates NFKBIA.
TRAF3 activates the complex of TBK1 + IKBKE.
The complex of TBK1 + IKBKE activates IRF3 by phosphorylation.
IRF3 induces expression of 131812130 [IFNA] group (131812130 [IFNA], 131812466 [IFNA], 131812513 [IFNA], 131812526 [IFNA], 131812530 [IFNA], 131812531 [IFNA], 131812533 [IFNA], 131812535 [IFNA], 131812554 [IFNA], 131812572 [IFNA], 131812581 [IFNA], 131812595 [IFNA], 131812613 [IFNA], 131812617 [IFNA], 131812618 [IFNA], 131812658 [IFNA], 131812659 [IFNA], 131812838 [IFNA]) and IFNB1.
NFKB1/RELA induces expression of 131823163 [CXCL1_2_3]/131823170 [CXCL1_2_3]/131823183 [CXCL1_2_3].
FASLG activates FAS.
FAS activates FADD.
FADD activates CASP8.
CASP8 activates CASP3.
TNF activates TNFRSF1A.
TNFRSF1A activates the complex of FADD + TRADD and the complex of RIPK1 + TRADD.
TNFRSF1A indirectly activates SREBF1.
The complex of FADD + TRADD activates CASP8.
The complex of RIPK1 + TRADD activates the complex of MAP3K7 + TAB3 + TAB2.
The complex of MAP3K7 + TAB3 + TAB2 activates CHUK/IKBKB/IKBKG by phosphorylation.
SREBF1 indirectly activates SREBF1.
SREBF1 induces expression of FASN, ACACA, SCD5/SCD and LPIN1/LPIN3/LPIN2.
TRA2B/TRA2A activates LPIN1/LPIN3/LPIN2.
LPIN1/LPIN3/LPIN2 activates the complex of PPARA + PPARGC1A.
LPIN1/LPIN3/LPIN2 inhibits SREBF1.
The complex of PPARA + PPARGC1A induces expression of CPT1A, ACADVL, ACADM, ACOX1/ACOX3 and FABP1.
ADIPOQ activates ADIPOR1/ADIPOR2.
ADIPOR1/ADIPOR2 indirectly activates Calcium cation.
Calcium cation activates CAMKK2.
CAMKK2 activates PRKAA2 group (PRKAA2, PRKAA1, PRKAB2, PRKAB1, PRKAG3, PRKAG2, PRKAG1) by phosphorylation.
PRKAA2 group activates PPARGC1A and MLYCD by phosphorylation.
PRKAA2 group inhibits ACACB and ACACA by phosphorylation.
PRKAA2 group activates NAD+.
PRKAA2 group indirectly inhibits SREBF1.
NAD+ activates SIRT1.
Ethanol indirectly inhibits ADIPOR1/ADIPOR2 and PRKAA2 group.
Ethanol activates NOX4.
NOX4 activates Reactive oxygen species.
Reactive oxygen species inhibits AKT3/AKT2/AKT1.
Reactive oxygen species activates MAP3K5, MAP2K3/MAP2K6 and MAP3K14.
MAP3K5 activates MAP2K4/MAP2K7.
MAP2K4/MAP2K7 activates MAPK8/MAPK10/MAPK9 by phosphorylation.
AKT3/AKT2/AKT1 activates CTNNB1 by phosphorylation.
AKT3/AKT2/AKT1 inhibits GSK3B by phosphorylation.
GSK3B inhibits CTNNB1 by phosphorylation.
CTNNB1 activates TCF7 group (TCF7, TCF7L1, TCF7L2, LEF1).
TCF7 group induces expression of CCND1.
MAP2K3/MAP2K6 activates MAPK13 group (MAPK13, MAPK14, MAPK12, MAPK11).
MAP3K14 activates CHUK/IKBKB/IKBKG.
NFKBIA has lost its interaction with RELA/NFKB1.
Acetaldehyde indirectly inhibits PRKAA2 group.
Malonyl-CoA inhibits CPT1A/CPT1B/CPT1C.
Reactive oxygen species indirectly inhibits PRKAA2 group.

[Genes]
131830078: S-(hydroxymethyl)glutathione dehydrogenase / alcohol dehydrogenase [K00121; EC 1.1.1.284, 1.1.1.1]
ALDH2 (131811581): aldehyde dehydrogenase, mitochondrial [K00128; EC 1.2.1.3]
ALDH1B1 (131812893): aldehyde dehydrogenase X, mitochondrial [K00128; EC 1.2.1.3]
ALDH3A2 (131815795): aldehyde dehydrogenase family 3 member A2 isoform X1 [K00128; EC 1.2.1.3]
ALDH16A1 (131818934): aldehyde dehydrogenase family 16 member A1 [K00128; EC 1.2.1.3]
ALDH9A1 (131815098): 4-trimethylaminobutyraldehyde dehydrogenase isoform X1 [K00149; EC 1.2.1.47, 1.2.1.3]
ACOX1 (131816977): peroxisomal acyl-coenzyme A oxidase 1 isoform X1 [K00232; EC 1.3.3.6]
ACOX3 (131826688): peroxisomal acyl-coenzyme A oxidase 3 isoform X1 [K00232; EC 1.3.3.6]
ACADM (131809457): medium-chain specific acyl-CoA dehydrogenase, mitochondrial [K00249; EC 1.3.8.7]
SCD5 (131817951): stearoyl-CoA desaturase 5 [K00507; EC 1.14.19.1]
SCD (131828544): stearoyl-CoA desaturase isoform X1 [K00507; EC 1.14.19.1]
FASN (131815810): fatty acid synthase [K00665; EC 2.3.1.85]
C2 (131834325): complement C2 isoform X1 [K01332; EC 3.4.21.43]
MLYCD (131817783): malonyl-CoA decarboxylase, mitochondrial [K01578; EC 4.1.1.9]
ACACB (131811784): acetyl-CoA carboxylase 2 isoform X1 [K01946; EC 6.4.1.2, 6.3.4.14, 2.1.3.15]
CTNNB1 (131824424): catenin beta-1 [K02105]
CASP3 (131820467): caspase-3 [K02187; EC 3.4.22.56]
FADD (131817074): FAS-associated death domain protein isoform X1 [K02373]
NFKB1 (131829855): nuclear factor NF-kappa-B p105 subunit isoform X1 [K02580]
TCF7 (131832039): transcription factor 7 isoform X1 [K02620]
RIPK1 (131834461): receptor-interacting serine/threonine-protein kinase 1 [K02861; EC 2.7.11.1]
GSK3B (131825080): glycogen synthase kinase-3 beta isoform X1 [K03083; EC 2.7.11.26]
TNF (131834372): tumor necrosis factor isoform X1 [K03156]
TNFRSF1A (131838434): tumor necrosis factor receptor superfamily member 1A [K03158]
TRADD (131817910): tumor necrosis factor receptor type 1-associated DEATH domain protein isoform X1 [K03171]
TRAF3 (131837014): TNF receptor-associated factor 3 isoform X1 [K03174]
TRAF6 (131811444): TNF receptor-associated factor 6 [K03175; EC 2.3.2.27]
C1QA (131809889): complement C1q subcomponent subunit A isoform X1 [K03986]
C1QB (131809706): complement C1q subcomponent subunit B [K03987]
C1QC (131809941): complement C1q subcomponent subunit C [K03988]
C4A (131834320): complement C4-A [K03989]
C3 (131823371): complement C3 [K03990]
C5 (131812383): complement C5 [K03994]
C3AR1 (131838497): C3a anaphylatoxin chemotactic receptor [K04009]
C5AR1 (131817734): C5a anaphylatoxin chemotactic receptor 1 [K04010]
FASLG (131814928): tumor necrosis factor ligand superfamily member 6 [K04389]
FAS (131830067): tumor necrosis factor receptor superfamily member 6 [K04390]
CD14 (131832147): monocyte differentiation antigen CD14 [K04391]
CASP8 (131827572): caspase-8 isoform X1 [K04398; EC 3.4.22.61]
TAB1 (131839494): TGF-beta-activated kinase 1 and MAP3K7-binding protein 1 isoform X1 [K04403]
TAB2 (131833695): TGF-beta-activated kinase 1 and MAP3K7-binding protein 2 isoform X1 [K04404]
MAP3K5 (131833762): mitogen-activated protein kinase kinase kinase 5 [K04426; EC 2.7.11.25]
MAP3K7 (131833596): mitogen-activated protein kinase kinase kinase 7 isoform X1 [K04427; EC 2.7.11.25]
MAP2K4 (131815673): dual specificity mitogen-activated protein kinase kinase 4 isoform X1 [K04430; EC 2.7.12.2]
MAP2K7 (131823426): dual specificity mitogen-activated protein kinase kinase 7 isoform X1 [K04431; EC 2.7.12.2]
MAP2K3 (131816095): dual specificity mitogen-activated protein kinase kinase 3 [K04432; EC 2.7.12.2]
MAP2K6 (131816040): dual specificity mitogen-activated protein kinase kinase 6 isoform X1 [K04433; EC 2.7.12.2]
MAPK8 (131828723): mitogen-activated protein kinase 8 isoform X1 [K04440; EC 2.7.11.24]
MAPK10 (131831160): mitogen-activated protein kinase 10 isoform X1 [K04440; EC 2.7.11.24]
MAPK9 (131832665): mitogen-activated protein kinase 9 isoform X1 [K04440; EC 2.7.11.24]
MAPK13 (131834189): mitogen-activated protein kinase 13 isoform X1 [K04441; EC 2.7.11.24]
MAPK14 (131834191): mitogen-activated protein kinase 14 isoform X1 [K04441; EC 2.7.11.24]
MAPK12 (131839655): mitogen-activated protein kinase 12 isoform X1 [K04441; EC 2.7.11.24]
MAPK11 (131839656): mitogen-activated protein kinase 11 [K04441; EC 2.7.11.24]
AKT3 (131815063): RAC-gamma serine/threonine-protein kinase isoform X1 [K04456; EC 2.7.11.1]
AKT2 (131817507): RAC-beta serine/threonine-protein kinase isoform X1 [K04456; EC 2.7.11.1]
AKT1 (131837056): RAC-alpha serine/threonine-protein kinase [K04456; EC 2.7.11.1]
MAP3K14 (131817097): mitogen-activated protein kinase kinase kinase 14 [K04466; EC 2.7.11.25]
CHUK (131828549): inhibitor of nuclear factor kappa-B kinase subunit alpha isoform X1 [K04467; EC 2.7.11.10]
TCF7L1 (131840380): transcription factor 7-like 1 isoform X1 [K04490]
TCF7L2 (131830678): transcription factor 7-like 2 isoform X1 [K04491]
LEF1 (131829467): lymphoid enhancer-binding factor 1 isoform X1 [K04492]
CCND1 (131817001): G1/S-specific cyclin-D1 [K04503]
IL1B (131840429): interleukin-1 beta [K04519]
MYD88 (131824370): myeloid differentiation primary response protein MyD88 isoform X1 [K04729]
IRAK1 (131820794): interleukin-1 receptor-associated kinase 1 isoform X1 [K04730; EC 2.7.11.1]
IRAK4 (131838863): interleukin-1 receptor-associated kinase 4 isoform X1 [K04733; EC 2.7.11.1]
NFKBIA (131836470): NF-kappa-B inhibitor alpha [K04734]
RELA (131815578): transcription factor p65 [K04735]
IL17RA (131838357): interleukin 17 receptor A [K05164]
IL17RC (131824209): interleukin 17 receptor C [K05166]
131807662: lipopolysaccharide-binding protein-like isoform X1 [K05399]
131807926: lipopolysaccharide-binding protein-like isoform X1 [K05399]
LY96 (131826700): lymphocyte antigen 96 isoform X1 [K05400]
TIRAP (131838437): toll/interleukin-1 receptor domain-containing adapter protein isoform X1 [K05403]
IL6 (131829493): interleukin-6 [K05405]
IL12A (131824928): interleukin-12 subunit alpha [K05406]
TBK1 (131839098): serine/threonine-protein kinase TBK1 isoform X1 [K05410; EC 2.7.11.10]
IRF3 (131817460): interferon regulatory factor 3 [K05411]
131812130: interferon alpha-1/2-like [K05414]
131812466: interferon alpha-1/2-like [K05414]
131812513: interferon alpha-1/2-like [K05414]
131812526: interferon alpha-14-like [K05414]
131812530: interferon alpha-1/2-like [K05414]
131812531: interferon alpha-1/2-like [K05414]
131812533: interferon alpha-1/2-like [K05414]
131812535: interferon alpha-1/2-like [K05414]
131812554: interferon alpha-3-like [K05414]
131812572: interferon alpha-1/2-like [K05414]
131812581: interferon alpha-1/2-like [K05414]
131812595: interferon alpha-1/2-like [K05414]
131812613: interferon alpha-1/2-like [K05414]
131812617: interferon alpha-1/2-like [K05414]
131812618: interferon alpha-1/2-like [K05414]
131812658: interferon alpha-1/2-like [K05414]
131812659: interferon alpha-1/2-like [K05414]
131812838: interferon alpha-1/2-like [K05414]
IFNB1 (131813182): interferon beta [K05415]
IL12B (131831849): interleukin-12 subunit beta isoform X1 [K05425]
IL17A (131833211): interleukin-17A [K05489]
131823163: growth-regulated alpha protein-like [K05505]
131823170: growth-regulated protein homolog gamma-like [K05505]
131823183: growth-regulated protein homolog gamma-like isoform X1 [K05505]
TICAM1 (131823341): TIR domain-containing adapter molecule 1 [K05842]
SREBF1 (131816222): sterol regulatory element-binding protein 1 isoform X1 [K07197]
PRKAA2 (131808931): 5'-AMP-activated protein kinase catalytic subunit alpha-2 isoform X1 [K07198; EC 2.7.11.31]
PRKAA1 (131831692): 5'-AMP-activated protein kinase catalytic subunit alpha-1 isoform X1 [K07198; EC 2.7.11.31]
PRKAB2 (131809476): 5'-AMP-activated protein kinase subunit beta-2 isoform X1 [K07199]
PRKAB1 (131810835): 5'-AMP-activated protein kinase subunit beta-1 [K07199]
PRKAG3 (131827445): 5'-AMP-activated protein kinase subunit gamma-3 [K07200]
PRKAG2 (131829962): 5'-AMP-activated protein kinase subunit gamma-2 isoform X1 [K07200]
PRKAG1 (131838812): 5'-AMP-activated protein kinase subunit gamma-1 isoform X1 [K07200]
FOXO1 (131813512): forkhead box protein O1 [K07201]
PPARGC1A (131825299): peroxisome proliferator-activated receptor gamma coactivator 1-alpha isoform X1 [K07202]
IKBKB (131820342): inhibitor of nuclear factor kappa-B kinase subunit beta isoform X1 [K07209; EC 2.7.11.10]
IKBKG (131822182): NF-kappa-B essential modulator isoform X1 [K07210]
IKBKE (131814541): inhibitor of nuclear factor kappa-B kinase subunit epsilon [K07211; EC 2.7.11.10]
PPARA (131839618): peroxisome proliferator-activated receptor alpha [K07294]
ADIPOQ (131824748): adiponectin [K07296]
ADIPOR1 (131814726): adiponectin receptor protein 1 [K07297]
ADIPOR2 (131838368): adiponectin receptor protein 2 [K07297]
CAMKK2 (131811889): calcium/calmodulin-dependent protein kinase kinase 2 isoform X1 [K07359; EC 2.7.11.17]
131830489: cytochrome P450 family 2 subfamily E1 [K07415; EC 1.14.14.-]
FABP1 (131840418): fatty acid-binding protein 1, liver [K08750]
CPT1A (131816881): carnitine O-palmitoyltransferase 1, liver isoform isoform X1 [K08765; EC 2.3.1.21]
FOXO3 (131833536): forkhead box protein O3 isoform X1 [K09408]
ACADVL (131815752): very long-chain specific acyl-CoA dehydrogenase, mitochondrial [K09479; EC 1.3.8.9]
CXCL8 (131823207): interleukin-8 [K10030]
TLR4 (131812598): toll-like receptor 4 isoform X1 [K10160]
ACACA (131816759): acetyl-CoA carboxylase 1 isoform X1 [K11262; EC 6.4.1.2, 6.3.4.14, 2.1.3.15]
SIRT1 (131828905): NAD-dependent protein deacetylase sirtuin-1 isoform X1 [K11411; EC 2.3.1.286]
TAB3 (131820893): TGF-beta-activated kinase 1 and MAP3K7-binding protein 3 isoform X1 [K12793]
TRA2B (131824768): transformer-2 protein [K12897]
TRA2A (131829507): transformer-2 protein [K12897]
131830028: alcohol dehydrogenase 1/7 [K13951; EC 1.1.1.1]
131819641: alcohol dehydrogenase 6 [K13952; EC 1.1.1.1]
131830058: alcohol dehydrogenase 4 [K13980; EC 1.1.1.1]
ALDH7A1 (131832544): alpha-aminoadipic semialdehyde dehydrogenase [K14085; EC 1.2.1.31, 1.2.1.8, 1.2.1.3]
LPIN1 (131807361): phosphatidate phosphatase LPIN1 isoform X1 [K15728; EC 3.1.3.4]
LPIN3 (131807622): phosphatidate phosphatase LPIN3 isoform X1 [K15728; EC 3.1.3.4]
LPIN2 (131811833): phosphatidate phosphatase LPIN2 isoform X1 [K15728; EC 3.1.3.4]
CPT1B (131839669): carnitine O-palmitoyltransferase 1, muscle isoform [K19523; EC 2.3.1.21]
CPT1C (131817459): carnitine O-palmitoyltransferase 1, brain isoform [K19524; EC 2.3.1.21]
NOX4 (131839441): NADPH oxidase 4 [K21423; EC 1.6.3.-]

The pathway described above: Alcoholic liver disease - Mustela lutreola (European mink)
KEGG pathway mlk04936
Class: Human Diseases > Endocrine and metabolic disease
